754.3 (emmamglass/PATHGENN): Phenylalanine, tyrosine and tryptophan biosynthesis
Organism: Pasteurella dagmatis
18 reactions and 20 genes.
The model file names no subsystems; reactions are grouped by the subsystem or pathway that their identifiers have in BiGG, VMH, KEGG or MetaCyc, so a group may be only a fragment of its pathway.
Identifiers like clap:NCTC11466_01257 are KEGG genes, often of other species, which seem to stand in for this genome's matching genes.

- Shikimate + NADP <-> 3-Dehydroshikimate + NADPH + H+ in the cytosol. Shikimate 5-Dehydrogenase (EC 1.1.1.25, 1.1.1.282), encoded by pdag:4362423_01608.
- 5-Dehydroquinate <-> H2O + 3-Dehydroshikimate in the cytosol. 3-DEHYDROQUINATE-DEHYDRATASE-RXN (EC 4.2.1.10), encoded by pdag:4362423_01238.
- ATP + Shikimate <-> 3-phosphoshikimate + ADP + H+ in the cytosol. ATP:shikimate 3-phosphotransferase (EC 2.7.1.71), encoded by pdag:4362423_02083.
- Phosphoenolpyruvate + 3-phosphoshikimate -> Phosphate + 5-O--1-Carboxyvinyl-3-phosphoshikimate in the cytosol. 3-Phosphoshikimate 1-Carboxyvinyltransferase (EC 2.5.1.19), encoded by pdag:4362423_01129.
- 5-O--1-Carboxyvinyl-3-phosphoshikimate -> Phosphate + Chorismate in the cytosol. Chorismate Synthase (EC 4.2.3.5), encoded by clap:NCTC11466_01257 or pdag:4362423_00494.
- L-Glutamine + Chorismate -> Anthranilate + Pyruvate + L-Glutamate + H+ in the cytosol. ANS (EC 4.1.3.27), encoded by pdag:4362423_00805 or pdag:4362423_00806.
- Anthranilate + PRPP -> N-5-phosphoribosyl-anthranilate + PPi + H+ in the cytosol. ANPRT (EC 2.4.2.18), encoded by pdag:4362423_00807 or daa:AKL17_1428.
- N-5-phosphoribosyl-anthranilate <-> 1-(2-carboxyphenylamino)-1-deoxyribulose 5-phosphate in the cytosol. Pra Isomerase (EC 5.3.1.24), encoded by pdag:4362423_00808.
- 1-(2-carboxyphenylamino)-1-deoxyribulose 5-phosphate + H+ -> H2O + CO2 + Indoleglycerol phosphate in the cytosol. 1-(2-Carboxyphenylamino)-1-deoxy-D-ribulose-5-phosphate (EC 4.1.1.48), encoded by pdag:4362423_00808.
- Indoleglycerol phosphate <-> indol + Glyceraldehyde3-phosphate in the cytosol. (1S,2R)-1-C-(Indol-3-Yl)Glycerol 3-Phosphate D-Glyceraldehyde-3-Phosphate-Lyase (EC 4.1.2.8, 4.2.1.20), encoded by pdag:4362423_00810 or pdag:4362423_00811.
- L-Serine + indol -> L-Tryptophan + H2O in the cytosol. L-Serine hydro-lyase (adding indoleglycerol-phosphate) (EC 4.2.1.122, 4.2.1.20), encoded by pdag:4362423_00810 or pdag:4362423_00811.
- NH3 + Chorismate -> H2O + Pyruvate + H+ + Anthranilate in the cytosol. Chorismate Pyruvate-Lyase (Amino-Accepting; Anthranilate-Forming) (EC 4.1.3.27), encoded by pdag:4362423_00805 or pdag:4362423_00806.
- Chorismate -> Prephenate in the cytosol. Chorismate Mutase (EC 5.4.99.5), encoded by pdag:4362423_00718 or pdag:4362423_01205.
- Prephenate + NAD -> p-hydroxyphenylpyruvate + NADH + CO2 in the cytosol. Prephenate Dehydrogenase (EC 1.3.1.12), encoded by pdag:4362423_00718.
- H+ + Prephenate -> Phenylpyruvate + H2O + CO2 in the cytosol. Prephenate Dehydratase (EC 4.2.1.51, 4.2.1.91), encoded by klw:DA718_06690 or rdp:RD2015_2469 or pdag:4362423_01205.
- Pretyrosine + H+ -> L-Phenylalanine + H2O + CO2 in the cytosol. L-Arogenate hydro-lyase (decarboxylating) (EC 4.2.1.51, 4.2.1.91), encoded by klw:DA718_06690 or rdp:RD2015_2469 or pdag:4362423_01205.
- H2O + Phosphoenolpyruvate + D-Erythrose4-phosphate -> DAHP + Phosphate in the cytosol. Dahpsyn-Rxn.N (EC 2.5.1.54, 4.1.2.15), encoded by pdag:4362423_00909 or pdag:4362423_00717.
- DAHP -> Phosphate + 5-Dehydroquinate in the cytosol. 3-Dehydroquinate-Synthase-Rxn.D (EC 4.2.3.4), encoded by pdag:4362423_02084.